Gluconeogenesis in Leucobacter aridicollis

Class: Carbohydrate biosynthesis. Proteins placed by automatic annotation (unreviewed entries).

Member: phosphoenolpyruvate carboxykinase (GTP) (EC 4.1.1.32). Genes: pckG (BJ960_002229, A0A852RDG3)
  oxaloacetate + GTP = phosphoenolpyruvate + GDP + CO2 [RHEA:10388]
Member: fructose-bisphosphatase (EC 3.1.3.11). Genes: BJ960_000791 (A0A852R4V2)
  beta-D-fructose 1,6-bisphosphate + H2O = beta-D-fructose 6-phosphate + phosphate [RHEA:11064]
Member: triose-phosphate isomerase (EC 5.3.1.1). Genes: tpiA (BJ960_001530, A0A852R272)
  D-glyceraldehyde 3-phosphate = dihydroxyacetone phosphate [RHEA:18585]
Member: pyruvate carboxylase (EC 6.4.1.1). Genes: BJ960_000055 (A0A852REY0)
  hydrogencarbonate + pyruvate + ATP = oxaloacetate + ADP + phosphate + H(+) [RHEA:20844]
